A KEGG organism pathway
Organism: Hylobates moloch (silvery gibbon) (Eukaryotes > Animals > Mammals > Primates)
Derived from the reference map by orthology, which does not show that the pathway is active here.

Interactions and regulation (reference wiring, genes placed by orthology):
Ethanol inhibits GRIN1 group (GRIN1, GRIN2A, GRIN2B, GRIN2C, GRIN2D, GRIN3A, GRIN3B).
HDAC2 group (HDAC2, HDAC1, HDAC3, HDAC5, HDAC4, HDAC6, HDAC7, HDAC8, HDAC9, HDAC10, HDAC11) binds the complex of 116457646 [H2A] group (116457646 [H2A], 116458942 [H2A], 116459881 [H2A], 116459882 [H2A], 116459883 [H2A], 116459884 [H2A], 116459885 [H2A], 116459886 [H2A], 116459887 [H2A], 116459910 [H2A], 116459916 [H2A], 116459917 [H2A], 116460006 [H2A], 116460016 [H2A], 116464288 [H2A], 116465800 [H2A], 116465802 [H2A], 116465914 [H2A], 116469504 [H2A], 116469505 [H2A], 116471527 [H2A], 116472719 [H2A], 116477045 [H2A], 116481368 [H2A], 116484093 [H2A], 116812143 [H2A], 116812476 [H2A]) + 116457222 [H2B] group (116457222 [H2B], 116457647 [H2B], 116459888 [H2B], 116459889 [H2B], 116459890 [H2B], 116459891 [H2B], 116459892 [H2B], 116459893 [H2B], 116459894 [H2B], 116459896 [H2B], 116459897 [H2B], 116459898 [H2B], 116459899 [H2B], 116459900 [H2B], 116459918 [H2B], 116460017 [H2B], 116460182 [H2B], 116460229 [H2B], 116465799 [H2B], 116465801 [H2B], 116465915 [H2B], 116469506 [H2B], 116469511 [H2B], 116811910 [H2B], 116814546 [H2B]).
HAT1 binds the complex of 116459902 [H4] group (116459902 [H4], 116459904 [H4], 116459906 [H4], 116469512 [H4], 116472718 [H4], 131382129 [H4]) + H3-4 group (H3-4, 116457233 [H3], 116459878 [H3], 116459879 [H3], 116459905 [H3], 116459919 [H3], 116465943 [H3], 116465944 [H3], 116467499 [H3], 116470258 [H3], 116472256 [H3], 116474989 [H3], 116476270 [H3], 116484078 [H3], 116811247 [H3], 116811694 [H3], 116812105 [H3], 116813473 [H3], 116814259 [H3], 131382113 [H3], 131382134 [H3]).
Dopamine activates DRD2 and DRD1.
DRD2 activates GNAI3 group (GNAI3, GNAI1, GNAO1, GNB1, GNB3, GNB5, GNG2, GNG3, GNG4, GNG5, GNG5B, GNG7, GNG8, GNG10, GNG11, GNG12, GNG13, GNGT1, GNGT2, 116464223 [GNAI], 116464225 [GNAI], 116463853 [GNB2], 116463857 [GNB2], 116457866 [GNG5], 116476763 [GNG5], 116477213 [GNG5]).
GNAI3 group activates ADCY5.
ADCY5 activates 3',5'-Cyclic AMP.
3',5'-Cyclic AMP activates PRKACG/PRKACB/PRKACA.
PRKACG/PRKACB/PRKACA activates CREB1 group (CREB1, ATF2, ATF4, CREB3L4, CREB3, CREB3L1, CREB3L3, CREB3L2, CREB5, 116810327 [ATF4], 116460313 [ATF6B]) by phosphorylation.
CREB1 group induces expression of CRH, NPY and BDNF.
BDNF activates NTRK2.
DRD1 activates 116463273 [GNAS] group (116463273 [GNAS], 116463274 [GNAS], 116463360 [GNAS], 116463361 [GNAS], 116812065 [GNAS]).
116463273 [GNAS] group activates ADCY5.
Ethanol inhibits SLC29A3/SLC29A1/SLC29A2.
Adenosine activates ADORA2A/116463821 [ADORA2B]/116463827 [ADORA2B].
ADORA2A/116463821 [ADORA2B]/116463827 [ADORA2B] activates 116463273 [GNAS] group.
SOS1/SOS2 activates HRAS/KRAS/NRAS.
HRAS/KRAS/NRAS activates ARAF/BRAF/RAF1.
ARAF/BRAF/RAF1 activates MAP2K1 by phosphorylation.
MAP2K1 activates MAPK1/MAPK3 by phosphorylation.
MAPK1/MAPK3 indirectly induces expression of PDYN.
CALML5 group (CALML5, CALML3, CALM3, CALML4, CALM2, CALM1, CALML6, 116466871 [CALM], 116467516 [CALM]) activates CAMKK1/CAMKK2 and HRAS/KRAS/NRAS.
MAPK1/MAPK3 indirectly activates CREB1 group.
CREB1 group induces expression of FOSB.
CAMKK1/CAMKK2 activates CAMK4.
CAMK4 activates CREB1 group by phosphorylation.
PKIA inhibits PRKACG/PRKACB/PRKACA.
PRKACG/PRKACB/PRKACA activates PPP1R1B and GRIN1 group by phosphorylation.
PPP1R1B inhibits PPP1CA/PPP1CC/PPP1CB.
PPP1CA/PPP1CC/PPP1CB inhibits GRIN1 group by dephosphorylation.

Genes:
MAOA (116811618): amine oxidase [flavin-containing] A [K00274; EC 1.4.3.4]
MAOB (116811619): amine oxidase [flavin-containing] B isoform X1 [K00274; EC 1.4.3.4]
TH (116469148): tyrosine 3-monooxygenase isoform X1 [K00501; EC 1.14.16.2]
CAMKK1 (116458565): calcium/calmodulin-dependent protein kinase kinase 1 isoform X1 [K00908; EC 2.7.11.17]
DDC (116812442): aromatic-L-amino-acid decarboxylase isoform X1 [K01593; EC 4.1.1.28, 4.1.1.105]
116466871: calmodulin-1-like [K02183]
116467516: uncharacterized protein LOC116467516 [K02183]
CALML5 (116474613): calmodulin-like protein 5 [K02183]
CALML3 (116474621): calmodulin-like protein 3 [K02183]
CALM3 (116478308): calmodulin-3 [K02183]
CALML4 (116482339): calmodulin-like protein 4 isoform X1 [K02183]
CALM2 (116483146): calmodulin-2 isoform X1 [K02183]
CALM1 (116485193): calmodulin-1 isoform X2 [K02183]
CALML6 (116813883): calmodulin-like protein 6 [K02183]
HRAS (116466571): GTPase HRas isoform X3 [K02833]
SOS1 (116484062): son of sevenless homolog 1 isoform X1 [K03099]
SOS2 (116484470): son of sevenless homolog 2 isoform X1 [K03099]
DRD1 (116471873): D(1A) dopamine receptor [K04144]
DRD2 (116476953): D(2) dopamine receptor isoform X1 [K04145]
ADORA2A (116459149): LOW QUALITY PROTEIN: adenosine receptor A2a [K04266]
116463821: adenosine receptor A2b [K04267]
116463827: adenosine receptor A2b [K04267]
PRKACG (116458418): LOW QUALITY PROTEIN: cAMP-dependent protein kinase catalytic subunit gamma [K04345; EC 2.7.11.11]
PRKACB (116469844): cAMP-dependent protein kinase catalytic subunit beta isoform X1 [K04345; EC 2.7.11.11]
PRKACA (116478588): cAMP-dependent protein kinase catalytic subunit alpha isoform X1 [K04345; EC 2.7.11.11]
GNG12 (116469917): guanine nucleotide-binding protein G(I)/G(S)/G(O) subunit gamma-12 [K04347]
BDNF (116476405): brain-derived neurotrophic factor isoform X1 [K04355]
NTRK2 (116475199): BDNF/NT-3 growth factors receptor isoform X2 [K04360; EC 2.7.10.1]
GRB2 (116484153): growth factor receptor-bound protein 2 [K04364]
BRAF (116814428): serine/threonine-protein kinase B-raf isoform X1 [K04365; EC 2.7.11.1]
RAF1 (116466754): RAF proto-oncogene serine/threonine-protein kinase isoform X1 [K04366; EC 2.7.11.1]
MAP2K1 (116482295): dual specificity mitogen-activated protein kinase kinase 1 [K04368; EC 2.7.12.2]
MAPK1 (116459126): mitogen-activated protein kinase 1 [K04371; EC 2.7.11.24]
MAPK3 (116470222): mitogen-activated protein kinase 3 [K04371; EC 2.7.11.24]
ATF4 (116458613): cyclic AMP-dependent transcription factor ATF-4 [K04374]
116810327: cyclic AMP-dependent transcription factor ATF-4 [K04374]
ATF2 (116810639): cyclic AMP-dependent transcription factor ATF-2 [K04450]
GNAO1 (116471265): guanine nucleotide-binding protein G(o) subunit alpha isoform X1 [K04534]
GNB1 (116812793): guanine nucleotide-binding protein G(I)/G(S)/G(T) subunit beta-1 [K04536]
116463853: guanine nucleotide-binding protein G(I)/G(S)/G(T) subunit beta-2 isoform X1 [K04537]
116463857: guanine nucleotide-binding protein G(I)/G(S)/G(T) subunit beta-2 isoform X1 [K04537]
GNB5 (116481481): guanine nucleotide-binding protein subunit beta-5 [K04539]
GNG3 (116468899): guanine nucleotide-binding protein G(I)/G(S)/G(O) subunit gamma-3 [K04540]
GNG4 (116457634): guanine nucleotide-binding protein G(I)/G(S)/G(O) subunit gamma-4 [K04541]
116457866: guanine nucleotide-binding protein G(I)/G(S)/G(O) subunit gamma-5-like [K04542]
GNG5 (116469841): guanine nucleotide-binding protein G(I)/G(S)/G(O) subunit gamma-5 [K04542]
116476763: guanine nucleotide-binding protein G(I)/G(S)/G(O) subunit gamma-5 [K04542]
116477213: guanine nucleotide-binding protein G(I)/G(S)/G(O) subunit gamma-5-like [K04542]
GNG5B (116811956): guanine nucleotide-binding protein G(I)/G(S)/G(O) subunit gamma-5B [K04542]
GNG7 (116483152): guanine nucleotide-binding protein G(I)/G(S)/G(O) subunit gamma-7 [K04543]
GNG8 (116478306): guanine nucleotide-binding protein G(I)/G(S)/G(O) subunit gamma-8 isoform X1 [K04544]
GNG10 (116475542): guanine nucleotide-binding protein G(I)/G(S)/G(O) subunit gamma-10 [K04545]
GNG11 (116814102): guanine nucleotide-binding protein G(I)/G(S)/G(O) subunit gamma-11 [K04546]
GNG13 (116462301): guanine nucleotide-binding protein G(I)/G(S)/G(O) subunit gamma-13 [K04547]
GNGT1 (116814103): guanine nucleotide-binding protein G(T) subunit gamma-T1 [K04548]
GNGT2 (116474673): guanine nucleotide-binding protein G(I)/G(S)/G(O) subunit gamma-T2 [K04549]
116464223: guanine nucleotide-binding protein G(i) subunit alpha-2 isoform X1 [K04630]
116464225: guanine nucleotide-binding protein G(i) subunit alpha-2 [K04630]
GNAI3 (116469652): guanine nucleotide-binding protein G(i) subunit alpha-3 [K04630]
GNAI1 (116814165): guanine nucleotide-binding protein G(i) subunit alpha-1 [K04630]
116463273: guanine nucleotide-binding protein G(s) subunit alpha isoforms XLas isoform X1 [K04632]
116463274: neuroendocrine secretory protein 55 [K04632]
116463360: guanine nucleotide-binding protein G(s) subunit alpha isoforms XLas isoform X1 [K04632]
116463361: neuroendocrine secretory protein 55 [K04632]
116812065: guanine nucleotide-binding protein G(s) subunit alpha [K04632]
SLC6A3 (116456672): sodium-dependent dopamine transporter isoform X1 [K05036]
GRIN1 (116475911): glutamate receptor ionotropic, NMDA 1 isoform X2 [K05208]
GRIN2A (116462359): glutamate receptor ionotropic, NMDA 2A isoform X1 [K05209]
GRIN2B (116472713): glutamate receptor ionotropic, NMDA 2B [K05210]
GRIN2C (116483464): glutamate receptor ionotropic, NMDA 2C isoform X2 [K05211]
GRIN2D (116478253): glutamate receptor ionotropic, NMDA 2D [K05212]
GRIN3A (116475347): glutamate receptor ionotropic, NMDA 3A [K05213]
GRIN3B (116482899): glutamate receptor ionotropic, NMDA 3B [K05214]
NPY (116809597): pro-neuropeptide Y [K05232]
CRH (116813235): corticoliberin [K05256]
CAMK4 (116470946): calcium/calmodulin-dependent protein kinase type IV [K05869; EC 2.7.11.17]
CREB1 (116810385): cyclic AMP-responsive element-binding protein 1 isoform X3 [K05870]
HDAC2 (116471149): histone deacetylase 2 [K06067; EC 3.5.1.98]
HDAC1 (116472879): histone deacetylase 1 isoform X1 [K06067; EC 3.5.1.98]
PPP1CA (116469079): serine/threonine-protein phosphatase PP1-alpha catalytic subunit [K06269; EC 3.1.3.16]
PPP1CC (116477930): serine/threonine-protein phosphatase PP1-gamma catalytic subunit [K06269; EC 3.1.3.16]
PPP1CB (116480512): serine/threonine-protein phosphatase PP1-beta catalytic subunit [K06269; EC 3.1.3.16]
SHC1 (116469345): SHC-transforming protein 1 isoform X1 [K06279]
CAMKK2 (116477793): calcium/calmodulin-dependent protein kinase kinase 2 isoform X1 [K07359; EC 2.7.11.17]
GNB3 (116472600): guanine nucleotide-binding protein G(I)/G(S)/G(T) subunit beta-3 [K07825]
GNG2 (116484566): guanine nucleotide-binding protein G(I)/G(S)/G(O) subunit gamma-2 isoform X3 [K07826]
KRAS (116472788): GTPase KRas isoform X1 [K07827]
NRAS (116469568): GTPase NRas [K07828]
ADCY5 (116466852): adenylate cyclase type 5 [K08045; EC 4.6.1.1]
SLC18A1 (116461733): chromaffin granule amine transporter isoform X1 [K08155]
SLC18A2 (116483068): synaptic vesicular amine transporter [K08155]
ARAF (116811640): serine/threonine-protein kinase A-Raf [K08845; EC 2.7.11.1]
FOSB (116483761): protein FosB isoform X1 [K09029]
CREB5 (116812715): cyclic AMP-responsive element-binding protein 5 isoform X5 [K09047]
CREB3L4 (116469376): cyclic AMP-responsive element-binding protein 3-like protein 4 isoform X1 [K09048]
CREB3 (116475074): cyclic AMP-responsive element-binding protein 3 [K09048]
CREB3L1 (116476303): cyclic AMP-responsive element-binding protein 3-like protein 1 [K09048]
CREB3L3 (116483538): cyclic AMP-responsive element-binding protein 3-like protein 3 isoform X1 [K09048]
CREB3L2 (116814406): cyclic AMP-responsive element-binding protein 3-like protein 2 [K09048]
116460313: cyclic AMP-dependent transcription factor ATF-6 beta [K09049]
116457646: histone H2A type 3 [K11251]
116458942: core histone macro-H2A.2 [K11251]
116459881: histone H2A type 1-C [K11251]
116459882: histone H2A type 1 [K11251]
116459883: histone H2A type 1 [K11251]
116459884: histone H2A type 1-B [K11251]
116459885: histone H2A type 1-D [K11251]
116459886: histone H2A type 1-B [K11251]
116459887: histone H2A type 1-H [K11251]
116459910: histone H2A type 1-J [K11251]
116459916: histone H2A type 1 [K11251]
116459917: histone H2A type 1-like [K11251]
116460006: histone H2A type 1 [K11251]
116460016: histone H2A type 1-A [K11251]
116464288: histone H2A type 2-A [K11251]
116465800: histone H2A type 1-H-like [K11251]
116465802: histone H2A type 1-H-like [K11251]
116465914: histone H2A type 1-H-like [K11251]
116469504: histone H2A type 2-B [K11251]
116469505: histone H2A type 2-C [K11251]
116471527: core histone macro-H2A.1 isoform X1 [K11251]
116472719: histone H2A.J [K11251]
116477045: histone H2AX [K11251]
116481368: histone H2A.Z-like [K11251]
116484093: histone H2A.Z [K11251]
116812143: histone H2A-Bbd type 2/3 [K11251]
116812476: histone H2A.V isoform X3 [K11251]
116457222: H2B.U histone 2-like [K11252]
116457647: histone H2B type 3-B [K11252]
116459888: histone H2B type 1-K [K11252]
116459889: histone H2B type 1-H [K11252]
116459890: histone H2B type 1-C/E/F/G/I [K11252]
116459891: histone H2B type 1-C/E/F/G/I [K11252]
116459892: histone H2B type 1-M [K11252]
116459893: histone H2B type 1-J [K11252]
116459894: histone H2B type 1-C/E/F/G/I [K11252]
116459896: histone H2B type 1-B [K11252]
116459897: histone H2B type 1-C/E/F/G/I [K11252]
116459898: histone H2B type 1-F/J/L-like [K11252]
116459899: histone H2B type 1-M [K11252]
116459900: histone H2B type 1-C/E/F/G/I [K11252]
116459918: histone H2B type 1-N [K11252]
116460017: histone H2B type 1-A [K11252]
116460182: histone H2B type 1-K-like [K11252]
116460229: histone H2B type 1-O [K11252]
116465799: histone H2B type 1-K-like [K11252]
116465801: histone H2B type 1-K-like [K11252]
116465915: histone H2B type 1-K-like [K11252]
116469506: histone H2B type 2-E [K11252]
116469511: histone H2B type 2-F [K11252]
116811910: histone H2B type W-T [K11252]
116814546: histone H2B type 2-K1 [K11252]
116457233: histone H3.3A [K11253]
H3-4 (116457691): histone H3.1t [K11253]
116459878: histone H3.1 [K11253]
116459879: histone H3.1 [K11253]
116459905: uncharacterized protein LOC116459905 [K11253]
116459919: uncharacterized protein LOC116459919 [K11253]
116465943: histone H3.Y-like [K11253]
116465944: histone H3.Y-like [K11253]
116467499: histone H3.3A-like [K11253]
116470258: histone H3.3A-like [K11253]
116472256: histone H3.3A [K11253]
116474989: histone H3.3A-like [K11253]
116476270: histone H3.3A-like [K11253]
116484078: histone H3.3A [K11253]
116811247: histone H3.3A-like [K11253]
116811694: histone H3.3A-like [K11253]
116812105: histone H3.3A [K11253]
116813473: histone H3.3A-like [K11253]
116814259: histone H3.3A-like [K11253]
131382113: histone H3.1 [K11253]
131382134: histone H3.1 [K11253]
116459902: histone H4 [K11254]
116459904: histone H4 [K11254]
116459906: histone H4 [K11254]
116469512: histone H4 [K11254]
116472718: histone H4 [K11254]
131382129: histone H4 [K11254]
HAT1 (116810663): histone acetyltransferase type B catalytic subunit isoform X1 [K11303; EC 2.3.1.48]
HDAC3 (116471640): histone deacetylase 3 isoform X1 [K11404; EC 3.5.1.98]
HDAC8 (116811791): histone deacetylase 8 isoform X1 [K11405; EC 3.5.1.98]
HDAC5 (116474930): histone deacetylase 5 isoform X1 [K11406; EC 3.5.1.98]
HDAC4 (116814535): histone deacetylase 4 isoform X1 [K11406; EC 3.5.1.98]
HDAC6 (116811664): histone deacetylase 6 isoform X1 [K11407; EC 3.5.1.98]
HDAC7 (116462010): histone deacetylase 7 isoform X1 [K11408; EC 3.5.1.98]
HDAC9 (116813288): histone deacetylase 9 isoform X1 [K11409; EC 3.5.1.98]
HDAC11 (116466762): histone deacetylase 11 isoform X1 [K11418; EC 3.5.1.98]
SLC29A3 (116459069): equilibrative nucleoside transporter 3 [K15014]
SLC29A1 (116460211): equilibrative nucleoside transporter 1 isoform X1 [K15014]
SLC29A2 (116469043): equilibrative nucleoside transporter 2 isoform X1 [K15014]
PPP1R1B (116474754): protein phosphatase 1 regulatory subunit 1B [K15494]
PDYN (116461180): proenkephalin-B [K15840]
PKIA (116813337): cAMP-dependent protein kinase inhibitor alpha [K15985]
116464630: SHC-transforming protein 2 [K17447]
SHC3 (116475219): SHC-transforming protein 3 isoform X1 [K17448]
SHC4 (116481523): SHC-transforming protein 4 [K17449]
HDAC10 (116458516): polyamine deacetylase HDAC10 isoform X3 [K18671; EC 3.5.1.98]

This pathway is Alcoholism - Hylobates moloch (silvery gibbon).
KEGG pathway hmh05034
Class: Human Diseases > Substance dependence

Alcoholism, also called dependence on alcohol (ethanol), is a chronic relapsing disorder that is progressive and has serious detrimental health outcomes. As one of the primary mediators of the rewarding effects of alcohol, dopaminergic ventral tegmental area (VTA) projections to the nucleus accumbens (NAc) have been identified. Acute exposure to alcohol stimulates dopamine release into the NAc, which activates D1 receptors, stimulating PKA signaling and subsequent CREB-mediated gene expression, whereas chronic alcohol exposure leads to an adaptive downregulation of this pathway, in particular of CREB function. The decreased CREB function in the NAc may promote the intake of drugs of abuse to achieve an increase in reward and thus may be involved in the regulation of positive affective states of addiction. PKA signaling also affects NMDA receptor activity and may play an important role in neuroadaptation in response to chronic alcohol exposure.
